Organism: Pseudomonas graminis. Proteins placed by automatic annotation (unreviewed entries).

Sub-pathway: 7,8-diaminononanoate from 8-amino-7-oxononanoate (SAM route)
Step 1 of 1: adenosylmethionine--8-amino-7-oxononanoate transaminase (EC 2.6.1.62). Genes: bioA (FX982_01232, A0A6M8MP44)
  (8S)-8-amino-7-oxononanoate + S-adenosyl-L-methionine = S-adenosyl-4-methylsulfanyl-2-oxobutanoate + (7R,8S)-7,8-diammoniononanoate [RHEA:16861]

Sub-pathway: biotin from 7,8-diaminononanoate
Step 1 of 2: dethiobiotin synthase (EC 6.3.3.3). Genes: bioD (FX982_01147, A0A1I0C5R5)
  (7R,8S)-7,8-diammoniononanoate + CO2 + ATP = (4R,5S)-dethiobiotin + ADP + phosphate + 3 H(+) [RHEA:15805]
Step 2 of 2: biotin synthase (EC 2.8.1.6). Genes: bioB (FX982_01151, A0A6M8M519)
  (4R,5S)-dethiobiotin + (sulfur carrier)-SH + 2 reduced [2Fe-2S]-[ferredoxin] + 2 S-adenosyl-L-methionine = (sulfur carrier)-H + biotin + 2 5'-deoxyadenosine + 2 L-methionine + 2 oxidized [2Fe-2S]-[ferredoxin] [RHEA:22060]

Not placed at a step:
Member: malonyl-[acyl-carrier protein] O-methyltransferase (EC 2.1.1.197). Genes: bioC (FX982_01148, A0A6M8MKH0)
  malonyl-[ACP] + S-adenosyl-L-methionine = malonyl-[ACP] methyl ester + S-adenosyl-L-homocysteine [RHEA:17105]
Member: 8-amino-7-oxononanoate synthase (EC 2.3.1.47). Genes: bioF (FX982_01150, A0A6M8MJ23)
  6-carboxyhexanoyl-[ACP] + L-alanine + H(+) = (8S)-8-amino-7-oxononanoate + holo-[ACP] + CO2 [RHEA:42288]

Pathway: biotin biosynthesis (cofactor biosynthesis) in Pseudomonas graminis.
